# Lipid metabolism > fatty acid biosynthesis > endoplasmic reticulum-localized fatty acid elongase (FAE) system > fatty acid elongation complex > enoyl-CoA reductase (ECR)

Organism: Prasinoderma coloniale
Source: MapMan bin assignment (PLAZA 5.0)

Genes assigned to this bin (1):
- PRCOL_00004526

Identifier: 5.1.6.1.3
Parent bin: Lipid metabolism > fatty acid biosynthesis > endoplasmic reticulum-localized fatty acid elongase (FAE) system > fatty acid elongation complex
